Pathway: Pantothenate and CoA biosynthesis - Anaerocolumna sedimenticola
KEGG pathway anr00770
Organism: Anaerocolumna sedimenticola (Prokaryotes > Bacteria > Clostridia > Anaerocolumna)
The steps and any description are KEGG's general ones. This genome's genes are matched to them by orthology.
Class: Metabolism > Metabolism of cofactors and vitamins

[Coenzyme A biosynthesis, pantothenate => CoA (module M00120, partly present)]
1. Pantothenate => D-4'-Phosphopantothenate. ATP + Pantothenate <=> ADP + D-4'-Phosphopantothenate (R03018, EC 2.7.1.33). Catalysed by type III pantothenate kinase: Ana3638_02885.
2. D-4'-Phosphopantothenate => (R)-4'-Phosphopantothenoyl-L-cysteine. Reaction R04230 or R04231. No gene is listed for this step.
3. (R)-4'-Phosphopantothenoyl-L-cysteine => Pantetheine 4'-phosphate. Reaction R03269. No gene is listed for this step.
4. Pantetheine 4'-phosphate <=> Dephospho-CoA. ATP + Pantetheine 4'-phosphate <=> Diphosphate + Dephospho-CoA (R03035, EC 2.7.7.3). Catalysed by pantetheine-phosphate adenylyltransferase: coaD (Ana3638_18360).
5. Dephospho-CoA => CoA. ATP + Dephospho-CoA <=> ADP + CoA (R00130, EC 2.7.1.24). Catalysed by dephospho-CoA kinase: Ana3638_16045.

[Further reactions]
- 2-Dehydropantoate <=> (R)-Pantoate. (R)-Pantoate + NADP+ <=> 2-Dehydropantoate + NADPH + H+ (R02472, EC 1.1.1.169). Catalysed by 2-dehydropantoate 2-reductase: Ana3638_22505.
- L-Valine <=> 3-Methyl-2-oxobutanoic acid. L-Valine + 2-Oxoglutarate <=> 3-Methyl-2-oxobutanoic acid + L-Glutamate (R01214, EC 2.6.1.42). Catalysed by branched-chain amino acid aminotransferase: Ana3638_21565.
- 3-Aminopropanal => beta-Alanine. 3-Aminopropanal + NAD+ + H2O <=> beta-Alanine + NADH + H+ (R00904, EC 1.2.1.3). Catalysed by aldehyde dehydrogenase (NAD+): Ana3638_01315.
- Pantetheine 4'-phosphate <=> Dephospho-CoA. Dephospho-CoA + H2O <=> Pantetheine 4'-phosphate + AMP (R03036, EC 3.6.1.9). Catalysed by nucleoside triphosphate diphosphatase: mazG (Ana3638_06640).
- CoA + Apo-[acyl-carrier protein] => Acyl-carrier protein + Adenosine 3',5'-bisphosphate. CoA + Apo-[acyl-carrier protein] <=> Adenosine 3',5'-bisphosphate + Acyl-carrier protein (R01625, EC 2.7.8.7). Catalysed by holo-[acyl-carrier protein] synthase: acpS (Ana3638_18560).
- Pyruvate => (S)-2-Acetolactate. (S)-2-Acetolactate + CO2 <=> 2 Pyruvate (R00226, EC 2.2.1.6). Catalysed by acetolactate synthase I/II/III large subunit: ilvB (Ana3638_14435); acetolactate synthase I/III small subunit: ilvN (Ana3638_14130), ilvN (Ana3638_20060).
- (S)-2-Acetolactate => (R)-2,3-Dihydroxy-3-methylbutanoate. (R)-2,3-Dihydroxy-3-methylbutanoate + NADP+ <=> (S)-2-Acetolactate + NADPH + H+ (R04439, EC 1.1.1.86). Catalysed by ketol-acid reductoisomerase: ilvC (Ana3638_20055).
- (R)-2,3-Dihydroxy-3-methylbutanoate => 3-Methyl-2-oxobutanoic acid. (R)-2,3-Dihydroxy-3-methylbutanoate <=> 3-Methyl-2-oxobutanoic acid + H2O (R04441, EC 4.2.1.9). Catalysed by dihydroxy-acid dehydratase: Ana3638_05650, ilvD (Ana3638_12025), ilvD (Ana3638_14430).
- Pantetheine => Pantetheine 4'-phosphate. ATP + Pantetheine <=> ADP + Pantetheine 4'-phosphate (R02971, EC 2.7.1.33). Catalysed by type III pantothenate kinase: Ana3638_02885.
- N-((R)-Pantothenoyl)-L-cysteine => (R)-4'-Phosphopantothenoyl-L-cysteine. ATP + N-((R)-Pantothenoyl)-L-cysteine <=> ADP + (R)-4'-Phosphopantothenoyl-L-cysteine (R04391, EC 2.7.1.33). Catalysed by type III pantothenate kinase: Ana3638_02885.

[Modules complete in this genome]
- Valine/isoleucine biosynthesis, pyruvate => valine / 2-oxobutanoate => isoleucine (M00019)
